Citrate cycle (TCA cycle) - Oikopleura dioica
KEGG pathway odo00020
Organism: Oikopleura dioica
Derived from the reference map by orthology, which does not show that the pathway is active here.
Only part of this genome's gene assignments is listed here.
Class: Metabolism > Carbohydrate metabolism

Reactions
Pyruvate => Oxaloacetate. ATP + Pyruvate + HCO3- <=> ADP + Orthophosphate + Oxaloacetate (R00344, EC 6.4.1.1). Catalysed by pyruvate carboxylase: 145695307.
